# Carbohydrate metabolism > oligosaccharide metabolism

Organism: Brassica rapa
Source: MapMan bin assignment (PLAZA 5.0)

Carbohydrate metabolism > oligosaccharide metabolism > galactinol synthase (10):
BraA01t03058Z BraA05t19064Z BraA08t34039Z BraA09t37378Z BraA09t37379Z BraA09t37517Z BraA09t41016Z BraA09t41897Z BraA09t42115Z BraSC79t46674Z

Carbohydrate metabolism > oligosaccharide metabolism > raffinose synthase (1):
- BraA04t17001Z

Carbohydrate metabolism > oligosaccharide metabolism > stachyose synthase (1):
- BraA09t35807Z

Carbohydrate metabolism > oligosaccharide metabolism > raffinose alpha-galactosidase (1):
- BraA09t40490Z

Carbohydrate metabolism > oligosaccharide metabolism > galactinol-sucrose galactosyltransferase (3):
BraA02t05563Z BraA08t32093Z BraA10t44044Z

Identifier: 3.4
Parent bin: Carbohydrate metabolism
Child terms with annotated genes: Carbohydrate metabolism > oligosaccharide metabolism > galactinol synthase (10); Carbohydrate metabolism > oligosaccharide metabolism > raffinose synthase (1); Carbohydrate metabolism > oligosaccharide metabolism > stachyose synthase (1); Carbohydrate metabolism > oligosaccharide metabolism > raffinose alpha-galactosidase (1); Carbohydrate metabolism > oligosaccharide metabolism > galactinol-sucrose galactosyltransferase (3)
